Glycolysis / Gluconeogenesis in Geodermatophilus nigrescens DSM 45408
Subsystem of EMBL GEMs Geodermatophilus nigrescens DSM 45408, a genome-scale metabolic model of Geodermatophilus nigrescens DSM 45408. It holds 21 reactions and 33 genes.
The model file names no subsystems; reactions are grouped by the subsystem or pathway that their identifiers have in BiGG, VMH, KEGG or MetaCyc, so a group may be only a fragment of its pathway.

reaction | equation | compartment | EC | gene rule | PMID
ALCD2y: Alcohol dehydrogenase (ethanol, NADP) | Ethanol + Nicotinamide adenine dinucleotide phosphate ⇌ Acetaldehyde + H+ + Nicotinamide adenine dinucleotide phosphate - reduced | cytosol | 1.1.1.1, 1.1.1.184, 1.1.1.2 | WP_073418963.1 or WP_073421679.1 | -
ENO: Enolase | D-Glycerate 2-phosphate ⇌ H2O + Phosphoenolpyruvate | cytosol | 4.2.1.11 | WP_073418607.1 | -
PYK: Pyruvate kinase | ADP + H+ + Phosphoenolpyruvate → ATP + Pyruvate | cytosol | 2.7.1.40 | WP_073422201.1 or WP_073422607.1 | -
LDH_L: L-lactate dehydrogenase | L-Lactate + Nicotinamide adenine dinucleotide ⇌ H+ + Nicotinamide adenine dinucleotide - reduced + Pyruvate | cytosol | 1.1.1.27 | WP_073420107.1 | -
PDH: Pyruvate dehydrogenase | Coenzyme A + Nicotinamide adenine dinucleotide + Pyruvate → Acetyl-CoA + CO2 + Nicotinamide adenine dinucleotide - reduced | cytosol | 2.3.1.12 | WP_073419871.1 and WP_073420982.1 and WP_083628651.1 | -
PPS: Phosphoenolpyruvate synthase | ATP + H2O + Pyruvate → AMP + 2 H+ + Phosphoenolpyruvate + Phosphate | cytosol | 2.7.9.2 | WP_073421055.1 | -
FBA: Fructose-bisphosphate aldolase | D-Fructose 1,6-bisphosphate ⇌ Dihydroxyacetone phosphate + Glyceraldehyde 3-phosphate | cytosol | 4.1.2.13 | WP_073421049.1 | -
TPI: Triose-phosphate isomerase | Dihydroxyacetone phosphate ⇌ Glyceraldehyde 3-phosphate | cytosol | 5.3.1.1 | WP_073420280.1 | -
GAPD: Glyceraldehyde-3-phosphate dehydrogenase | Glyceraldehyde 3-phosphate + Nicotinamide adenine dinucleotide + Phosphate ⇌ 3-Phospho-D-glyceroyl phosphate + H+ + Nicotinamide adenine dinucleotide - reduced | cytosol | 1.2.1.59 | WP_073420282.1 | -
PGK: Phosphoglycerate kinase | 3-Phospho-D-glycerate + ATP ⇌ 3-Phospho-D-glyceroyl phosphate + ADP | cytosol | 2.7.2.3 | WP_073420281.1 | -
FBP: Fructose-bisphosphatase | D-Fructose 1,6-bisphosphate + H2O → D-Fructose 6-phosphate + Phosphate | cytosol | 3.1.3.11 | WP_073418675.1 or WP_073421630.1 | -
PGI: Glucose-6-phosphate isomerase | D-Glucose 6-phosphate ⇌ D-Fructose 6-phosphate | cytosol | 5.3.1.9 | WP_073421619.1 | -
GCCc: Glycine-cleavage complex | Nicotinamide adenine dinucleotide + Dihydrolipolprotein → H+ + Nicotinamide adenine dinucleotide - reduced + Lipoylprotein | cytosol | 1.8.1.4 | WP_083628651.1 or (WP_073419096.1 and WP_073421501.1) | -
HEX1: Hexokinase (D-glucose:ATP) | ATP + D-Glucose → ADP + D-Glucose 6-phosphate + H+ | cytosol | 2.7.1.2 | WP_073419727.1 or WP_073420348.1 or WP_073422370.1 | -
PEPCK_re: PEPCK re | GTP + Oxaloacetate → CO2 + GDP + Phosphoenolpyruvate | cytosol | 4.1.1.32 | WP_073420968.1 | -
PGM: Phosphoglycerate mutase | D-Glycerate 2-phosphate ⇌ 3-Phospho-D-glycerate | cytosol | 5.4.2.12 | WP_073419353.1 or WP_073419612.1 or WP_073421918.1 or WP_073422248.1 | -
GLBRAN2: 1,4-alpha-glucan branching enzyme (glycogen -> bglycogen) | Glycogen → Branching glycogen | cytosol | 2.4.1.18 | WP_073421734.1 | -
GLDBRAN2: Glycogen debranching enzyme (bglycogen -> glycogen) | Branching glycogen → Glycogen | cytosol | 2.4.1.18 | WP_073420314.1 or WP_083628914.1 | -
GLCP: Glycogen phosphorylase | Glycogen + Phosphate → D-Glucose 1-phosphate | cytosol | - | WP_073421734.1 or WP_073421737.1 | -
GLGC: Glucose-1-phosphate adenylyltransferase | ATP + D-Glucose 1-phosphate + H+ → ADPglucose + Diphosphate | cytosol | 2.7.7.27 | WP_073418279.1 or WP_073418784.1 | -
GLCS1: Glycogen synthase (ADPGlc) | ADPglucose → ADP + Glycogen + H+ | cytosol | 2.4.1.21 | - | -

Genes: WP_073418963.1, WP_073421679.1, WP_073418607.1, WP_073421049.1, WP_073418675.1, WP_073421630.1, WP_073420282.1, WP_083628651.1, WP_073419096.1, WP_073421501.1, WP_073421734.1, WP_073421737.1, WP_073420314.1, WP_083628914.1, WP_073418279.1, WP_073418784.1, WP_073419727.1, WP_073420348.1, WP_073422370.1, WP_073420107.1, WP_073419871.1, WP_073420982.1, WP_073420968.1, WP_073421619.1, WP_073420281.1, WP_073419353.1, WP_073419612.1, WP_073421918.1, WP_073422248.1, WP_073421055.1, WP_073422201.1, WP_073422607.1, WP_073420280.1